Photosynthesis > photophosphorylation > photosystem II > assembly > stabilizing factor *(Psb33)
Solanum tuberosum, MapMan bin assignment (Mercator4 v7, UniTato)

Identifier: 1.1.1.3.12
Parent bin: Photosynthesis > photophosphorylation > photosystem II > assembly

Genes assigned to this bin (1):
- Soltu.DM.11G016190
